Isopentenyl diphosphate biosynthesis via DXP pathway in Trinickia dinghuensis

Class: Isoprenoid biosynthesis. Proteins placed by automatic annotation (unreviewed entries).

Sub-pathway: isopentenyl diphosphate from 1-deoxy-D-xylulose 5-phosphate
Step 1 of 6: 1-deoxy-D-xylulose-5-phosphate reductoisomerase (EC 1.1.1.267). Genes: dxr (DWV00_07915, A0A3D8K314)
  2-C-methyl-D-erythritol 4-phosphate + NADP(+) = 1-deoxy-D-xylulose 5-phosphate + NADPH + H(+) [RHEA:13717]
Step 2 of 6: 2-C-methyl-D-erythritol 4-phosphate cytidylyltransferase (EC 2.7.7.60). Genes: ispD (DWV00_08430, A0A3D8K2M5)
  2-C-methyl-D-erythritol 4-phosphate + CTP + H(+) = 4-CDP-2-C-methyl-D-erythritol + diphosphate [RHEA:13429]
Step 3 of 6: 4-(cytidine 5'-diphospho)-2-C-methyl-D-erythritol kinase (EC 2.7.1.148). Genes: ispE (DWV00_05730, A0A3D8K4V1)
  4-CDP-2-C-methyl-D-erythritol + ATP = 4-CDP-2-C-methyl-D-erythritol 2-phosphate + ADP + H(+) [RHEA:18437]
Step 4 of 6: 2-C-methyl-D-erythritol 2,4-cyclodiphosphate synthase (EC 4.6.1.12). Genes: ispF (DWV00_08435, A0A3D8K115)
  4-CDP-2-C-methyl-D-erythritol 2-phosphate = 2-C-methyl-D-erythritol 2,4-cyclic diphosphate + CMP [RHEA:23864]
Step 5 of 6: (E)-4-hydroxy-3-methylbut-2-enyl-diphosphate synthase (flavodoxin) (EC 1.17.7.3). Genes: ispG (DWV00_29480, A0A3D8JSI5)
  (2E)-4-hydroxy-3-methylbut-2-enyl diphosphate + oxidized [flavodoxin] + H2O + 2 H(+) = 2-C-methyl-D-erythritol 2,4-cyclic diphosphate + reduced [flavodoxin] [RHEA:43604]
Step 6 of 6: 4-hydroxy-3-methylbut-2-enyl diphosphate reductase (EC 1.17.7.4). Genes: ispH (DWV00_31645, A0A3D8JP78), ispH (DWV00_02945, A0A3D8K773)
  dimethylallyl diphosphate + 2 oxidized [2Fe-2S]-[ferredoxin] + H2O = (2E)-4-hydroxy-3-methylbut-2-enyl diphosphate + 2 reduced [2Fe-2S]-[ferredoxin] + 2 H(+) [RHEA:24825]
  isopentenyl diphosphate + 2 oxidized [2Fe-2S]-[ferredoxin] + H2O = (2E)-4-hydroxy-3-methylbut-2-enyl diphosphate + 2 reduced [2Fe-2S]-[ferredoxin] + 2 H(+) [RHEA:24488]
